Heme O biosynthesis in Polynucleobacter duraquae

Class: Porphyrin-containing compound metabolism. Proteins placed by automatic annotation (unreviewed entries).

Sub-pathway: heme O from protoheme
Step 1 of 1: heme o synthase (EC 2.5.1.141). Genes: ctaB (CL55_00019160, A0A0E3V1K8)
  heme b + (2E,6E)-farnesyl diphosphate + H2O = Fe(II)-heme o + diphosphate [RHEA:28070]
